Organism: Rotaria socialis. Proteins placed by automatic annotation (unreviewed entries).

Sub-pathway: L-glutamate 5-semialdehyde from L-glutamate
Step 2 of 2: glutamate-5-semialdehyde dehydrogenase (EC 1.2.1.41); glutamate 5-kinase (EC 2.7.2.11). Genes: UJA718_LOCUS7704 (A0A817KY25), UJA718_LOCUS27326 (A0A820WDM1)
  L-glutamate 5-semialdehyde + phosphate + NADP(+) = L-glutamyl 5-phosphate + NADPH + H(+) [RHEA:19541]
  L-glutamate + ATP = L-glutamyl 5-phosphate + ADP [RHEA:14877]

Sub-pathway: L-glutamate 5-semialdehyde from L-ornithine
Step 1 of 1: ornithine aminotransferase (EC 2.6.1.13). Genes: UJA718_LOCUS18811 (A0A818CVH5)
  a 2-oxocarboxylate + L-ornithine = L-glutamate 5-semialdehyde + an L-alpha-amino acid [RHEA:13877]

Sub-pathway: L-proline from L-glutamate 5-semialdehyde
Step 1 of 1: pyrroline-5-carboxylate reductase (EC 1.5.1.2). Genes: UJA718_LOCUS875 (A0A820TQM7)
  L-proline + NADP(+) = (S)-1-pyrroline-5-carboxylate + NADPH + 2 H(+) [RHEA:14109]
Step 1 of 1: pyrroline-5-carboxylate reductase (EC 1.5.1.2). Genes: UJA718_LOCUS5325 (A0A820VIU2)
  L-proline + NADP(+) = (S)-1-pyrroline-5-carboxylate + NADPH + 2 H(+) [RHEA:14109]
  L-proline + NAD(+) = (S)-1-pyrroline-5-carboxylate + NADH + 2 H(+) [RHEA:14105]

Pathway: L-proline biosynthesis (amino-acid biosynthesis) in Rotaria socialis.
